MapMan bin: tetrapyrrole synthesis > unspecified
Species: Chlamydomonas reinhardtii
Database: MapMan bin assignment (MapMan 3, JGI v5.5)
Identifier: 19.99
Parent bin: tetrapyrrole synthesis

Genes assigned to this bin (2):
- CHLRE_06g299700v5 (uncharacterized protein)
- CHLRE_12g505400v5 (uncharacterized protein)
